Pathway: Pyruvate metabolism - Microplitis demolitor
KEGG pathway mdl00620
Organism: Microplitis demolitor (Eukaryotes > Animals > Insects > Hymenoptera)
The steps and any description are KEGG's general ones. This genome's genes are matched to them by orthology.
Class: Metabolism > Carbohydrate metabolism

Pyruvate oxidation, pyruvate => acetyl-CoA (module M00307, complete in this genome):
1) Pyruvate + Thiamin diphosphate => 2-(alpha-Hydroxyethyl)thiamine diphosphate. Pyruvate + Thiamin diphosphate <=> 2-(alpha-Hydroxyethyl)thiamine diphosphate + CO2 (R00014, EC 1.2.4.1). Catalysed by pyruvate dehydrogenase E1 component subunit alpha: 103578330; pyruvate dehydrogenase E1 component subunit beta: Pdhb (103569712).
2) 2-(alpha-Hydroxyethyl)thiamine diphosphate + Enzyme N6-(lipoyl)lysine <=> [Dihydrolipoyllysine-residue acetyltransferase] S-acetyldihydrolipoyllysine + Thiamin diphosphate (R03270, EC 1.2.4.1). Catalysed by pyruvate dehydrogenase E1 component subunit alpha: 103578330; pyruvate dehydrogenase E1 component subunit beta: Pdhb.
3) [Dihydrolipoyllysine-residue acetyltransferase] S-acetyldihydrolipoyllysine <=> Acetyl-CoA + Enzyme N6-(dihydrolipoyl)lysine. Acetyl-CoA + Enzyme N6-(dihydrolipoyl)lysine <=> CoA + [Dihydrolipoyllysine-residue acetyltransferase] S-acetyldihydrolipoyllysine (R02569, EC 2.3.1.12). Catalysed by pyruvate dehydrogenase E2 component (dihydrolipoyllysine-residue acetyltransferase): 103571810, muc (103575210).
  Alternative to steps 1-3: Pyruvate => Acetyl-CoA. Pyruvate + CoA + NAD+ <=> Acetyl-CoA + CO2 + NADH + H+ (R00209, EC 1.2.1.104). Catalysed by pyruvate dehydrogenase E1 component subunit alpha: 103578330; pyruvate dehydrogenase E1 component subunit beta: Pdhb; dihydrolipoyl dehydrogenase: 103578308; pyruvate dehydrogenase E2 component (dihydrolipoyllysine-residue acetyltransferase): 103571810, muc.
4) Enzyme N6-(dihydrolipoyl)lysine <=> Enzyme N6-(lipoyl)lysine. Enzyme N6-(dihydrolipoyl)lysine + NAD+ <=> Enzyme N6-(lipoyl)lysine + NADH + H+ (R07618, EC 1.8.1.4). Catalysed by dihydrolipoyl dehydrogenase: 103578308.

Further reactions:
  (S)-Malate <=> Pyruvate + CO2. (S)-Malate + NADP+ <=> Pyruvate + CO2 + NADPH + H+ (R00216, EC 1.1.1.40). Catalysed by malate dehydrogenase (oxaloacetate-decarboxylating)(NADP+): Men-b (103574850), Men (103579471).
  Oxaloacetate <=> (S)-Malate. (S)-Malate + NAD+ <=> Oxaloacetate + NADH + H+ (R00342, EC 1.1.1.37). Catalysed by malate dehydrogenase: Mdh1 (103578641); malate dehydrogenase: Mdh2 (103571949).
  Phosphoenolpyruvate => Pyruvate. ATP + Pyruvate <=> ADP + Phosphoenolpyruvate (R00200, EC 2.7.1.40). Catalysed by pyruvate kinase: 103576643, 103576644.
  Acetyl phosphate => Acetate. Acetyl phosphate + H2O <=> Acetate + Orthophosphate (R00317, EC 3.6.1.7). Catalysed by acylphosphatase: 103579865.
  Acetate <=> Acetyl adenylate. ATP + Acetate <=> Diphosphate + Acetyl adenylate (R00316, EC 6.2.1.1). Catalysed by acetyl-CoA synthetase: AcCoAS (103569411).
  Acetyl adenylate <=> Acetyl-CoA. Acetyl adenylate + CoA <=> AMP + Acetyl-CoA (R00236, EC 6.2.1.1). Catalysed by acetyl-CoA synthetase: AcCoAS.
  Acetyl-CoA => Acetoacetyl-CoA. 2 Acetyl-CoA <=> CoA + Acetoacetyl-CoA (R00238, EC 2.3.1.9). Catalysed by acetyl-CoA C-acetyltransferase: Acat2 (103574020), 103574134, 103574186.
  Pyruvate => Oxaloacetate. ATP + Pyruvate + HCO3- <=> ADP + Orthophosphate + Oxaloacetate (R00344, EC 6.4.1.1). Catalysed by pyruvate carboxylase: PCB (103577444).
  Acetyl-CoA => Malonyl-CoA. ATP + Acetyl-CoA + HCO3- <=> ADP + Orthophosphate + Malonyl-CoA (R00742, EC 6.4.1.2). Catalysed by acetyl-CoA carboxylase / biotin carboxylase 1: ACC (103570400).
  Phosphoenolpyruvate => Pyruvate. Nucleoside triphosphate + Pyruvate <=> NDP + Phosphoenolpyruvate (R02320, EC 2.7.1.40). Catalysed by pyruvate kinase: 103576643, 103576644.
  Oxaloacetate <=> Phosphoenolpyruvate. GTP + Oxaloacetate <=> GDP + Phosphoenolpyruvate + CO2 (R00431, EC 4.1.1.32). Catalysed by phosphoenolpyruvate carboxykinase (GTP): 103573974.
  Oxaloacetate <=> Phosphoenolpyruvate. ITP + Oxaloacetate <=> IDP + Phosphoenolpyruvate + CO2 (R00726, EC 4.1.1.32). Catalysed by phosphoenolpyruvate carboxykinase (GTP): 103573974.
  (S)-Malate <=> Fumarate. (S)-Malate <=> Fumarate + H2O (R01082, EC 4.2.1.2). Catalysed by fumarate hydratase, class II: 103569295.
  (S)-Lactate <=> Pyruvate. (S)-Lactate + NAD+ <=> Pyruvate + NADH + H+ (R00703, EC 1.1.1.27). Catalysed by L-lactate dehydrogenase: 103573122, 103574065, 103574074, 103574081.
  Ethanol <=> Acetaldehyde. Ethanol + NADP+ <=> Acetaldehyde + NADPH + H+ (R00746, EC 1.1.1.2). Catalysed by alcohol dehydrogenase (NADP+): 103576823, 103579013.
  Acetaldehyde <=> Acetate. Acetaldehyde + NAD+ + H2O <=> Acetate + NADH + H+ (R00710, EC 1.2.1.3). Catalysed by aldehyde dehydrogenase (NAD+): 103569352, 103577129, 103577131, 103577132, Aldh (103577844); aldehyde dehydrogenase family 7 member A1: Aldh7A1 (103568681).
  Ethanol <=> Acetaldehyde. Ethanol + NAD+ <=> Acetaldehyde + NADH + H+ (R00754, EC 1.1.1.1). Catalysed by S-(hydroxymethyl)glutathione dehydrogenase / alcohol dehydrogenase: Fdh (103576013).
  (R)-S-Lactoylglutathione => (R)-Lactate. (R)-S-Lactoylglutathione + H2O <=> Glutathione + (R)-Lactate (R01736, EC 3.1.2.6). Catalysed by hydroxyacylglutathione hydrolase: 103573977.
  (R)-Lactaldehyde <=> Methylglyoxal. (R)-Lactaldehyde + NAD+ <=> Methylglyoxal + NADH + H+ (R02527, EC 1.1.1.79). Catalysed by glyoxylate/hydroxypyruvate reductase: 103571041, 103573471.

Other genes on the map:
  103570170: fumarylacetoacetate hydrolase domain-containing protein 2 [K29029; EC 5.3.2.2]

Compounds on the reference map, across all species:
Pyruvate; Acetyl-CoA; Acetate; Oxaloacetate; Succinate; Formate; Thiamin diphosphate; Phosphoenolpyruvate; Malonyl-CoA; Acetaldehyde; Fumarate; (S)-Malate; (S)-Lactate; Acetyl phosphate; (R)-Lactate; Acetoacetyl-CoA; (S)-Lactaldehyde; Ethanol; Methylglyoxal; (R)-Lactaldehyde; (R)-2-Hydroxybutane-1,2,4-tricarboxylate; (R)-2-Ethylmalate; alpha-Isopropylmalate; Acetylenedicarboxylate; (R)-S-Lactoylglutathione; 2-Hydroxyethylenedicarboxylate; 2-(alpha-Hydroxyethyl)thiamine diphosphate; Acetyl adenylate; 2-Propylmalate; Enzyme N6-(lipoyl)lysine; Enzyme N6-(dihydrolipoyl)lysine; [Dihydrolipoyllysine-residue acetyltransferase] S-acetyldihydrolipoyllysine

Modules complete in this genome:
  Pyruvate oxidation, pyruvate => acetyl-CoA (M00307)

Related pathways:
  Glycolysis / Gluconeogenesis; Citrate cycle (TCA cycle); Fatty acid biosynthesis; Alanine, aspartate and glutamate metabolism; Glycine, serine and threonine metabolism; Valine, leucine and isoleucine biosynthesis; Glyoxylate and dicarboxylate metabolism; Propanoate metabolism; Butanoate metabolism; Nicotinate and nicotinamide metabolism
